A KEGG organism pathway
Organism: Tenacibaculum ovolyticum (Prokaryotes > Bacteria > Bacteroidota > Tenacibaculum)
Genes are placed on KEGG's reference pathway by orthology. The organism may not use every step.

[Genes]
- eno (PG911_04580): phosphopyruvate hydratase [K01689; EC 4.2.1.11]
- PG911_15715: polyribonucleotide nucleotidyltransferase [K00962; EC 2.7.7.8]
- PG911_17260: DEAD/DEAH box helicase [K11927; EC 5.6.2.7]
- PG911_17395: DEAD/DEAH box helicase [K11927; EC 5.6.2.7]
- PG911_18510: DEAD/DEAH box helicase [K11927; EC 5.6.2.7]
- rnr (PG911_00015): ribonuclease R [K12573; EC 3.1.13.1]
- PG911_08260: DEAD/DEAH box helicase [K05592; EC 5.6.2.7]
- PG911_08420: DEAD/DEAH box helicase [K05592; EC 5.6.2.7]
- PG911_09065: DEAD/DEAH box helicase [K05592; EC 5.6.2.7]
- PG911_12810: DEAD/DEAH box helicase [K05592; EC 5.6.2.7]
- PG911_09850: RecQ family ATP-dependent DNA helicase [K03654; EC 5.6.2.4]
- PG911_12575: RecQ family ATP-dependent DNA helicase [K03654; EC 5.6.2.4]
- recQ (PG911_03570): DNA helicase RecQ [K03654; EC 5.6.2.4]
- rho (PG911_16015): transcription termination factor Rho [K03628]
- rny (PG911_11630): ribonuclease Y [K18682; EC 3.1.-.-]
- pfkA (PG911_11405): 6-phosphofructokinase [K00850; EC 2.7.1.11]
- dnaK (PG911_13635): molecular chaperone DnaK [K04043]
- groL (PG911_15265): chaperonin GroEL [K04077; EC 5.6.1.7]
- ppk2 (PG911_13300): polyphosphate kinase 2 [K22468; EC 2.7.4.34]
- ppk2 (PG911_13305): polyphosphate kinase 2 [K22468; EC 2.7.4.34]
- PG911_09945: HD domain-containing protein [K00970; EC 2.7.7.19]

The pathway described above: RNA degradation - Tenacibaculum ovolyticum
KEGG pathway tov03018
Class: Genetic Information Processing > Folding, sorting and degradation
